Phosphotransferase system (PTS) - Chlamydia poikilotherma
KEGG pathway chla02060
Organism: Chlamydia poikilotherma (Prokaryotes > Bacteria > Chlamydiota > Chlamydia)
Derived from the reference map by orthology, which does not show that the pathway is active here.
Class: Environmental Information Processing > Membrane transport

The phosphoenolpyruvate (PEP)-dependent phosphotransferase system (PTS) is a major mechanism used by bacteria for uptake of carbohydrates, particularly hexoses, hexitols, and disaccharides, where the source of energy is from PEP. The PTS consists of two general components, enzyme I (EI) and histidine phosphocarrier protein (HPr), and of membrane-bound sugar specific permeases (enzymes II). Each enzyme II (EII) complex consists of one or two hydrophobic integral membrane domains (domains C and D) and two hydrophilic domains (domains A and B). EII complexes may exist as distinct proteins or as a single multidomain protein. The PTS catalyzes the uptake of carbohydrates and their conversion into their respective phosphoesters during transport. There are four successive phosphoryl transfers in the PTS. Initial autophosphorylation of EI, using PEP as a substrate, is followed by transfer of the phosphoryl group from EI to HPr. EIIA catalyzes the self-phosphoryl transfer from HPr after which the phosphoryl group is transferred to histidine or cysteine residues of EIIB. The sugar is transported through the membrane-bound EIIC and is phosphorylated by the appropriate sugar-specific EIIB.

Interactions and regulation (reference wiring, genes placed by orthology)
Key: -> activation, -| inhibition, => induced expression, =| repressed expression, --- binding, -+- dissociation, ..> indirect effect, -/- lost interaction, ... state change.
ptsI -> ptsH (phosphorylation)
Nitrogen is linked to manP/ptsN (relation type not given)

Genes
ptsI (C834K_0354): Phosphoenolpyruvate-protein phosphotransferase,phosphoenolpyruvate-protein phosphotransferase,Uncharacterized protein conserved in bacteria,phosphoenolpyruvate-protein phosphotransferase,PEP-utilising enzyme, TIM barrel domain [K08483; EC 2.7.3.9]
ptsH (C834K_0353): Phosphocarrier protein HPr,phosphocarrier protein HPr,Uncharacterized protein conserved in bacteria,phosphocarrier, HPr family,PTS HPr component phosphorylation site [K02784]
manP (C834K_0369): EIIBCA-Man,PTS system 2-O-a-mannosyl-D-glycerate specific transporter subunit IIABC,PTS system, fructose subfamily, IIA component,Phosphoenolpyruvate-dependent sugar phosphotransferase system, EIIA 2 [K02806; EC 2.7.1.-]
ptsN (C834K_0370): Nitrogen regulatory protein,PTS system sugar transporter subunit IIA,PTS system, fructose subfamily, IIA component,Phosphoenolpyruvate-dependent sugar phosphotransferase system, EIIA 2 [K02806; EC 2.7.1.-]
